AGORA2 Roseburia inulinivorans ERR1022345: Starch and sucrose metabolism
Organism: Roseburia inulinivorans ERR1022345
19 reactions and 18 genes.

- 8 H2O + starch, structure 1 (1,6-{7[1,4-Glc], 4[1,4-Glc]}) => 8 D-glucose + starch, structure 2 (1,6-{2[1,4-Glc], [1,4-Glc]}) in the extracellular space. Alpha-Amylase, Extracellular (Strch1 -> Strch2), no gene assigned.
- H2O + starch, structure 2 (1,6-{2[1,4-Glc], [1,4-Glc]}) => D-glucose + Maltose in the extracellular space. Oligo-1, 6-Glucosidase (Strch2 ->Strch3), Extracellular, no gene assigned.
- Amylopectin, 900 repeat units + 299 H2O => 300 maltotriose in the extracellular space. Amylopectin hydrolysis, no gene assigned.
- cellobiose + H2O => 2 D-glucose in the cytosol. 1,4-beta-D-Glucan glucohydrolase (EC 3.2.1.21), encoded by ERR1022345.contigs.RAST.CDS.547 or ERR1022345.contigs.RAST.CDS.2292 or ERR1022345.contigs.RAST.CDS.1187 or ERR1022345.contigs.RAST.CDS.972 or ERR1022345.contigs.RAST.CDS.1740 or ERR1022345.contigs.RAST.CDS.1017 or ERR1022345.contigs.RAST.CDS.912 or ERR1022345.contigs.RAST.CDS.3103 or ERR1022345.contigs.RAST.CDS.1200 or ERR1022345.contigs.RAST.CDS.971.
- H2O + alpha-Methyl-D-glucoside <=> D-glucose + methanol in the cytosol. beta-glucosidase (methyl-alpha-D-glucoside) (EC 3.2.1.21), encoded by ERR1022345.contigs.RAST.CDS.547 or ERR1022345.contigs.RAST.CDS.2292 or ERR1022345.contigs.RAST.CDS.1187 or ERR1022345.contigs.RAST.CDS.972 or ERR1022345.contigs.RAST.CDS.1740 or ERR1022345.contigs.RAST.CDS.1017 or ERR1022345.contigs.RAST.CDS.912 or ERR1022345.contigs.RAST.CDS.3103 or ERR1022345.contigs.RAST.CDS.971 or ERR1022345.contigs.RAST.CDS.1200.
- H2O + beta-Methylglucoside <=> D-glucose + methanol in the cytosol. beta-glucosidase (EC 3.2.1.21), encoded by ERR1022345.contigs.RAST.CDS.547 or ERR1022345.contigs.RAST.CDS.1187 or ERR1022345.contigs.RAST.CDS.2292 or ERR1022345.contigs.RAST.CDS.972 or ERR1022345.contigs.RAST.CDS.1740 or ERR1022345.contigs.RAST.CDS.1017 or ERR1022345.contigs.RAST.CDS.912 or ERR1022345.contigs.RAST.CDS.3103 or ERR1022345.contigs.RAST.CDS.1200 or ERR1022345.contigs.RAST.CDS.971.
- Maltose + phosphate <=> beta D-Glucose 1-phosphate + D-glucose in the cytosol. Maltose phosphorylase (EC 2.4.1.8), encoded by ERR1022345.contigs.RAST.CDS.1193 and ERR1022345.contigs.RAST.CDS.1193.
- phosphate + Trehalose <=> beta D-Glucose 1-phosphate + D-glucose in the cytosol. alpha,alpha-Trehalose:orthophosphate beta-D-glucosyltransferase (EC 2.4.1.64), encoded by ERR1022345.contigs.RAST.CDS.1193 and ERR1022345.contigs.RAST.CDS.1193.
- H2O + Sucrose 6-phosphate => D-Fructose + D-Glucose 6-phosphate in the cytosol. beta-fructofuranosidase (EC 3.2.1.26), no gene assigned.
- ADP alpha-D-glucoside(2-) => ADP + Glycogen + H+ in the cytosol. glycogen synthase (ADPGlc) (EC 2.4.1.21), encoded by ERR1022345.contigs.RAST.CDS.3406 or ERR1022345.contigs.RAST.CDS.2436.
- Glycogen + phosphate => D-Glucose 1-phosphate in the cytosol. glycogen phosphorylase, encoded by ERR1022345.contigs.RAST.CDS.3585 or ERR1022345.contigs.RAST.CDS.3619.
- H2O + Maltose 6-phosphate => D-Glucose 6-phosphate + D-glucose in the cytosol. maltose-6-phosphate hydrolase (EC 3.2.1.122), no gene assigned.
- H2O + maltotriose => D-glucose + Maltose in the cytosol. Maltodextrin Glucosidase (Maltotriose) (EC 3.2.1.20), no gene assigned.
- Maltose + maltotriose => D-glucose + Maltotetraose in the cytosol. Amylomaltase (maltotriose) (EC 2.4.1.25), encoded by ERR1022345.contigs.RAST.CDS.1358 or ERR1022345.contigs.RAST.CDS.3748.
- Maltose + Maltotetraose => D-glucose + maltopentaose in the cytosol. Amylomaltase (maltotetraose) (EC 2.4.1.25), encoded by ERR1022345.contigs.RAST.CDS.1358 or ERR1022345.contigs.RAST.CDS.3748.
- Maltose + maltopentaose => D-glucose + Maltohexaose in the cytosol. Amylomaltase (maltopentaose) (EC 2.4.1.25), encoded by ERR1022345.contigs.RAST.CDS.3748 or ERR1022345.contigs.RAST.CDS.1358.
- Maltose + Maltohexaose => D-glucose + maltoheptaose in the cytosol. Amylomaltase (maltohexaose) (EC 2.4.1.25), encoded by ERR1022345.contigs.RAST.CDS.1358 or ERR1022345.contigs.RAST.CDS.3748.
- H2O + Maltose => 2 D-glucose in the cytosol. Alpha-Glucosidase (EC 3.2.1.20), encoded by ERR1022345.contigs.RAST.CDS.2563.
- 399 H2O + pullulan (n=1200 repeat units, alpha-1,4 and alph-1,6 bounds) => 400 maltotriose in the extracellular space. pullulane hydrolysis by alpha-1,6 pullulanase and alpha-amylase (EC 3.2.1.41), no gene assigned.